Organism: Olea europaea var. sylvestris
Source: Oeuropaea_sylvestrisCyc enzyme list, placed on PMN pathways by enzyme name (computationally predicted pathway/genome database)

Steps:
1. UDP-α-D-glucose <=> UDP-α-D-galactose (EC 5.1.3.2)
   enzyme: UDP-glucose 4-epimerase, encoded by Oeu050242.1, Oeu029778.1, Oeu046580.1, Oeu058005.1, Oeu001157.1, Oeu012623.1, Oeu027343.1, Oeu063513.1, Oeu063514.1

Genes (9): Oeu050242.1, Oeu029778.1, Oeu046580.1, Oeu058005.1, Oeu001157.1, Oeu012623.1, Oeu027343.1, Oeu063513.1, Oeu063514.1

Pathway name: UDP-α-D-galactose biosynthesis

Identifier: PWY-7344
Synonyms: UDP-D-galactose biosynthesis
Pathway class: UDP-sugar Biosynthesis
Linked pathways: UDP-α-D-glucose -> UDP-α-D-glucose biosynthesis I
Evidence in the reference record: experimental

Summary (from the reference record of this pathway):
UDP-α-D-galactose is the activated form of D-galactopyranose. While it is often produced as an intermediate of galactose catabolism (see D-galactose degradation I (Leloir pathway)), this nucleotide sugar is also involved in the production of many types of polysaccharides, glycans, and glycoconjugates in both prokaryotes and eukaryotes. In prokaryotes, UDP-α-D-galactose is a common precursor for O-antigens and S-layer polysaccharides (see superpathway of UDP-glucose-derived O-antigen building blocks biosynthesis), protein glycosylation (see for example protein O-glycosylation (bacterial)) and cell wall polymers (see mycolyl-arabinogalactan-peptidoglycan complex biosynthesis). A few examples for eukaryotic polysaccharides whose biosynthesis requires UDP-α-D-galactose include xyloglucans (xyloglucan biosynthesis), glycolipids (galactolipid biosynthesis I), glycosaminoglycans (glycosaminoglycan-protein linkage region biosynthesis), glycoalkaloids (α-solanine/α-chaconine biosynthesis), fagopyritols (A series fagopyritols biosynthesis) and saponins (soybean saponin I biosynthesis).
